Organism: Asparagus officinalis
Source: MapMan bin assignment (PLAZA 5.0)

Genes assigned to this bin (2):
- evm.TU.AsparagusV1_02.1478.V1.1
- evm.TU.AsparagusV1_10.1204.V1.1

MapMan bin: Vesicle trafficking > post-Golgi trafficking > clathrin coated vesicle (CCV) machinery > CCV accessory factor activities > adaptor protein (ECA1/2)
Identifier: 22.3.1.8.2
Parent bin: Vesicle trafficking > post-Golgi trafficking > clathrin coated vesicle (CCV) machinery > CCV accessory factor activities
